UDP-β-L-arabinose biosynthesis I (from UDP-α-D-xylose)

Organism: Kalanchoe laxiflora
Source: KlaxifloraCyc enzyme list, placed on PMN pathways by enzyme name (computationally predicted pathway/genome database)

Identifier: PWY-63
Synonyms: UDP-L-arabinose biosynthesis (de novo synthesis); UDP-L-arabinose biosynthesis I (from UDP-xylose)
Pathway class: UDP-sugar Biosynthesis
Part of: UDP-sugars interconversion
Linked pathways: UDP-α-D-xylose -> UDP-α-D-xylose biosynthesis
Evidence in the reference record: computational

Summary (from the reference record of this pathway):
General Information: L-Arabinose, the 4-epimer of D-xylose, is a monosaccharide found primarily in plants. It is mainly present in cell wall polymers such as pectic (rhamnogalacturonan I, rhamnogalacturonan II) and hemicellulosic (xylan, xyloglucan) components, as well as in the glycosyl-moieties of proteins such as arabinogalactan proteins and extensions [PMID 10517829, 10640355]. Although little is known of the incorporation of arabinose into these polymers or the contribution of the arabinosyl-substituents to the functions of the wall polymers, it has been demonstrated that arabinose-containing polymers are derived from UDP-L-arabinose, the activated sugar used by arabinosyltransferases. The formation of UDP-L-arabinose occurs via two routes: a) the de novo synthesis route (this pathway) involves the epimerisation of UDP-D-xylose by a UDP-D-xylose 4-epimerase, and b) a salvage pathway leading to the formation of UDP-L-arabinose from free arabinose (UDP-β-L-arabinose biosynthesis II (from β-L-arabinose)). Key Notes on the Enzymes: Few UDP-D-xylose 4-epimerases have been described in the literature although this enzymatic activity has been described for several plants [PMID 192218, 192219, 13821949, 5483919]. One has been purified from wheat germ extract. When the enzymatic activity of this enzyme was tested, the reversible conversion of UDP-L-arabinose (UDP-L-Ara) to UDP-D-xylose (UDP-D-Xyl) was achieved with an equilibrium constant of 1.25 [PMID 5483919]. More recently, the Arabidopsis thaliana MUR4 mutant was described which was shown to be affected in its ability to epimerize UDP-D-Xyl to UDP-L-Ara [PMID 10517829, 12566589]. Although the MUR4 protein was expressed in transgenic yeast cells and shown to possess UDP-D-xylose 4-epimerase activity, the corresponding enzyme has not yet been fully purified. Important Note: In cell wall the majority of arabinose is in a furanose, not pyranose, configuration.

Reactions in order:
1. UDP-α-D-xylose <=> UDP-β-L-arabinopyranose (EC 5.1.3.5; UDP-ARABINOSE-4-EPIMERASE-RXN)
   enzyme: UDP-xylose 4-epimerase, encoded by Kalax.0574s0001, Kalax.0310s0073, Kalax.0436s0023, Kalax.0305s0009, Kalax.0503s0035, Kalax.1059s0006, Kalax.0425s0026, Kalax.0010s0280, Kalax.0262s0014, Kalax.0382s0016, Kalax.0425s0015, Kalax.1701s0001

Genes (12): Kalax.0574s0001, Kalax.0310s0073, Kalax.0436s0023, Kalax.0305s0009, Kalax.0503s0035, Kalax.1059s0006, Kalax.0425s0026, Kalax.0010s0280, Kalax.0262s0014, Kalax.0382s0016, Kalax.0425s0015, Kalax.1701s0001
